Organism: Triticum turgidum
Source: MapMan bin assignment (PLAZA 5.0)

Genes assigned to this bin (2):
- TRITD6Av1G222930
- TRITD6Bv1G223200

MapMan bin: Protein biosynthesis > mRNA quality control > NMD Nonsense-Mediated Decay > SMG1C protein kinase complex > component SMG8
Identifier: 17.3.2.2.2
Parent bin: Protein biosynthesis > mRNA quality control > NMD Nonsense-Mediated Decay > SMG1C protein kinase complex
